Organism: [Torrubiella] hemipterigena. Proteins placed by automatic annotation (unreviewed entries).

Sub-pathway: L-threonine from L-aspartate
Step 3 of 5: homoserine dehydrogenase (EC 1.1.1.3). Genes: VHEMI03861 (A0A0A1TCH9)
  L-homoserine + NADP(+) = L-aspartate 4-semialdehyde + NADPH + H(+) [RHEA:15761]
Step 4 of 5: homoserine kinase (EC 2.7.1.39). Genes: VHEMI07343 (A0A0A1TMS3)
  L-homoserine + ATP = O-phospho-L-homoserine + ADP + H(+) [RHEA:13985]
Step 5 of 5: threonine synthase (EC 4.2.3.1). Genes: VHEMI00112 (A0A0A1T3G9)
  O-phospho-L-homoserine + H2O = L-threonine + phosphate [RHEA:10840]

Pathway: L-threonine biosynthesis (amino-acid biosynthesis) in [Torrubiella] hemipterigena.
